A KEGG organism pathway
Organism: Borreliella kurtenbachii (Prokaryotes > Bacteria > Spirochaetota > Borreliella)
Genes are placed on KEGG's reference pathway by orthology. The organism may not use every step.
Only part of this genome's gene assignments is listed here.

Reactions:
  Acetyl-CoA <=> Acetyl phosphate. Acetyl-CoA + Orthophosphate <=> CoA + Acetyl phosphate (R00230, EC 2.3.1.8). Catalysed by phosphate acetyltransferase: pta (QIA22_03505).
  Phosphoenolpyruvate => Pyruvate. ATP + Pyruvate <=> ADP + Phosphoenolpyruvate (R00200, EC 2.7.1.40). Catalysed by pyruvate kinase: pyk (QIA22_02280).
  Acetyl-CoA => Acetoacetyl-CoA. 2 Acetyl-CoA <=> CoA + Acetoacetyl-CoA (R00238, EC 2.3.1.9). Catalysed by acetyl-CoA C-acetyltransferase: QIA22_01105.
  Phosphoenolpyruvate => Pyruvate. Nucleoside triphosphate + Pyruvate <=> NDP + Phosphoenolpyruvate (R02320, EC 2.7.1.40). Catalysed by pyruvate kinase: pyk.
  (S)-Lactate <=> Pyruvate. (S)-Lactate + NAD+ <=> Pyruvate + NADH + H+ (R00703, EC 1.1.1.27). Catalysed by L-lactate dehydrogenase: QIA22_00995.

Name of this pathway: Pyruvate metabolism - Borreliella kurtenbachii
KEGG pathway bku00620
Class: Metabolism > Carbohydrate metabolism

Modules complete in this genome:
  Phosphate acetyltransferase-acetate kinase pathway, acetyl-CoA => acetate (M00579)
